sucrose degradation III (sucrose invertase) in Ascophyllum nodosum
Subsystem of 16bestgem Ascophyllum nodosum MALE, a genome-scale metabolic model of Ascophyllum nodosum. It holds 3 reactions and 15 genes.

1. ATP:D-fructose 6-phosphotransferase
   β-D-fructofuranose + ATP => H+ + β-D-fructofuranose 6-phosphate + ADP  (cytosol)
   Genes: (A_nodosum_M_contig89_50_1) or (A_nodosum_M_contig332_37_1 and A_nodosum_M_contig9969_2_1) or (A_nodosum_M_contig39_34_1) or (A_nodosum_M_contig9969_2_1) or (A_nodosum_M_contig1629_19_1) or (A_nodosum_M_contig1860_15_1)

2. beta-D-Glucose 6-phosphate ketol-isomerase
   α-D-glucose 6-phosphate <=> β-D-fructofuranose 6-phosphate  (cytosol)
   Genes: (A_nodosum_M_contig937_7_2) or (A_nodosum_M_contig136_22_3) or (A_nodosum_M_contig531_23_3) or (A_nodosum_M_contig937_7_2 and A_nodosum_M_contig136_22_3) or (A_nodosum_M_contig183_21_4)

3. ATP:D-glucose 6-phosphotransferase
   D-glucopyranose + ATP => D-glucopyranose 6-phosphate + ADP + H+  (cytosol)
   Genes: (A_nodosum_M_contig92_11_1) or (A_nodosum_M_contig653_23_1) or (A_nodosum_M_contig39_34_1) or (A_nodosum_M_contig1860_15_1) or (A_nodosum_M_contig3313_3_1 and A_nodosum_M_contig3313_2_1 and A_nodosum_M_contig995_11_4) or (A_nodosum_M_contig3313_2_1) or (A_nodosum_M_contig332_37_1)